A KEGG organism pathway
Organism: Poecilia reticulata (guppy) (Eukaryotes > Animals > Fishes > other Teleostei)
The steps and any description are KEGG's general ones. This genome's genes are matched to them by orthology.

Reactions
2-Oxo-3-hydroxy-4-phosphobutanoate <=> O-Phospho-4-hydroxy-L-threonine. O-Phospho-4-hydroxy-L-threonine + 2-Oxoglutarate <=> 2-Oxo-3-hydroxy-4-phosphobutanoate + L-Glutamate (R05085, EC 2.6.1.52). Catalysed by phosphoserine aminotransferase: psat1 (103469969).
Pyridoxine phosphate => Pyridoxal phosphate. Pyridoxine phosphate + Oxygen <=> Hydrogen peroxide + Pyridoxal phosphate (R00278, EC 1.4.3.5). Catalysed by pyridoxamine 5'-phosphate oxidase: pnpo (103481716).
Pyridoxal => Pyridoxal phosphate. ATP + Pyridoxal <=> ADP + Pyridoxal phosphate (R00174, EC 2.7.1.35). Catalysed by pyridoxine kinase: 103460921, 103476575.
Pyridoxal phosphate => Pyridoxal. Pyridoxal phosphate + H2O <=> Pyridoxal + Orthophosphate (R00173, EC 3.1.3.74). Catalysed by pyridoxal phosphatase: pdxp (103470083); pyridoxal phosphate phosphatase PHOSPHO2: phospho2 (103462227).
Pyridoxal => 4-Pyridoxate. Pyridoxal + Oxygen + H2O <=> 4-Pyridoxate + Hydrogen peroxide (R01709, EC 1.2.3.1). Catalysed by aldehyde oxidase: aox6 (103457351).
Pyridoxine <=> Pyridoxal. Pyridoxine + Oxygen <=> Pyridoxal + Hydrogen peroxide (R01711, EC 1.4.3.5). Catalysed by pyridoxamine 5'-phosphate oxidase: pnpo.
Pyridoxine => Pyridoxine phosphate. ATP + Pyridoxine <=> ADP + Pyridoxine phosphate (R01909, EC 2.7.1.35). Catalysed by pyridoxine kinase: 103460921, 103476575.
Pyridoxine phosphate => Pyridoxine. Pyridoxine + Orthophosphate <=> Pyridoxine phosphate + H2O (R01911, EC 3.1.3.74). Catalysed by pyridoxal phosphatase: pdxp; pyridoxal phosphate phosphatase PHOSPHO2: phospho2.
Pyridoxamine phosphate => Pyridoxal phosphate. Pyridoxamine phosphate + H2O + Oxygen <=> Pyridoxal phosphate + Ammonia + Hydrogen peroxide (R00277, EC 1.4.3.5). Catalysed by pyridoxamine 5'-phosphate oxidase: pnpo.
Pyridoxamine <=> Pyridoxal. Pyridoxamine + H2O + Oxygen <=> Pyridoxal + Ammonia + Hydrogen peroxide (R01710, EC 1.4.3.5). Catalysed by pyridoxamine 5'-phosphate oxidase: pnpo.
Pyridoxamine => Pyridoxamine phosphate. ATP + Pyridoxamine <=> ADP + Pyridoxamine phosphate (R02493, EC 2.7.1.35). Catalysed by pyridoxine kinase: 103460921, 103476575.
Pyridoxamine phosphate => Pyridoxamine. Pyridoxamine + Orthophosphate <=> Pyridoxamine phosphate + H2O (R02494, EC 3.1.3.74). Catalysed by pyridoxal phosphatase: pdxp; pyridoxal phosphate phosphatase PHOSPHO2: phospho2.

Name of this pathway: Vitamin B6 metabolism - Poecilia reticulata (guppy)
KEGG pathway pret00750
Class: Metabolism > Metabolism of cofactors and vitamins
